Glyoxylate and dicarboxylate metabolism in Carnobacterium maltaromaticum ATCC 35586
Subsystem of AGORA2 Carnobacterium maltaromaticum ATCC 35586, a genome-scale metabolic model of Carnobacterium maltaromaticum ATCC 35586, version 2.01. It holds 3 reactions and 2 genes.

- 2-phosphonatoglycolate(3-) + H2O → glycolate + phosphate in the cytosol. Phosphoglycolate Phosphatase (EC 3.1.3.18), encoded by KQG_RS0117230.
- 2-Hydroxy-3-oxopropanoate + H+ + NADH → D-glycerate + NAD+ in the cytosol. tartronate semialdehyde reductase irreversible, encoded by KQG_RS0103660.
- 2-Hydroxy-3-oxopropanoate + H+ + NADPH ⇌ D-glycerate + NADP+ in the cytosol. tartronate semialdehyde reductase, NADP (EC 1.1.1.60), encoded by KQG_RS0103660.